Organism: Triticum dicoccoides
Source: MapMan bin assignment (PLAZA 5.0)

Genes assigned to this bin (2):
- LOC119352124 (mediator of RNA polymerase II transcription subunit 7a-like)
- LOC119365949 (mediator of RNA polymerase II transcription subunit 7a-like)

MapMan bin: RNA biosynthesis > RNA polymerase II-dependent transcription > transcription co-activation > MEDIATOR complex > middle module > component MED7
Identifier: 15.3.4.4.2.2
Parent bin: RNA biosynthesis > RNA polymerase II-dependent transcription > transcription co-activation > MEDIATOR complex > middle module
